Protein glycosylation in Alkalidesulfovibrio alkalitolerans DSM 16529

Class: Protein modification. Proteins placed by automatic annotation (unreviewed entries).

Other members. Genes: dsat_2649 (S7TBR3)
